Organism: Brachypodium distachyon
Source: MapMan bin assignment (PLAZA 5.0)

Genes assigned to this bin (1):
- LOC100826226 (WD repeat and HMG-box DNA-binding protein 1)

MapMan bin: Chromatin organisation > post-translational histone modification > PRC1 bifunctional histone ubiquitination and methylation reader complex > core components > LHP1-regulatory component ELP1
Identifier: 12.3.6.1.5
Parent bin: Chromatin organisation > post-translational histone modification > PRC1 bifunctional histone ubiquitination and methylation reader complex > core components
